A KEGG organism pathway
Organism: Pseudoalteromonas spongiae (Prokaryotes > Bacteria > other Gammaproteobacteria > Pseudoalteromonas)
Derived from the reference map by orthology, which does not show that the pathway is active here.

## Reaction sequence 1
1) Pyruvate + Thiamin diphosphate => 2-(alpha-Hydroxyethyl)thiamine diphosphate. Pyruvate + Thiamin diphosphate <=> 2-(alpha-Hydroxyethyl)thiamine diphosphate + CO2 (R00014, EC 1.2.4.1). Catalysed by pyruvate dehydrogenase E1 component: aceE (PSPO_a2372).
2) 2-(alpha-Hydroxyethyl)thiamine diphosphate + Enzyme N6-(lipoyl)lysine <=> [Dihydrolipoyllysine-residue acetyltransferase] S-acetyldihydrolipoyllysine + Thiamin diphosphate (R03270, EC 1.2.4.1). Catalysed by pyruvate dehydrogenase E1 component: aceE.
3) [Dihydrolipoyllysine-residue acetyltransferase] S-acetyldihydrolipoyllysine => Acetyl-CoA + Enzyme N6-(dihydrolipoyl)lysine. Acetyl-CoA + Enzyme N6-(dihydrolipoyl)lysine <=> CoA + [Dihydrolipoyllysine-residue acetyltransferase] S-acetyldihydrolipoyllysine (R02569, EC 2.3.1.12). Catalysed by pyruvate dehydrogenase E2 component (dihydrolipoyllysine-residue acetyltransferase): pdhC (PSPO_a2371).
Alternative to steps 1-3: Pyruvate => Acetyl-CoA. Pyruvate + CoA + NAD+ <=> Acetyl-CoA + CO2 + NADH + H+ (R00209, EC 1.2.1.104). Catalysed by pyruvate dehydrogenase E1 component: aceE; dihydrolipoyl dehydrogenase: pdhD (PSPO_a2368); pyruvate dehydrogenase E2 component (dihydrolipoyllysine-residue acetyltransferase): pdhC.
4) Enzyme N6-(dihydrolipoyl)lysine <=> Enzyme N6-(lipoyl)lysine. Enzyme N6-(dihydrolipoyl)lysine + NAD+ <=> Enzyme N6-(lipoyl)lysine + NADH + H+ (R07618, EC 1.8.1.4). Catalysed by dihydrolipoyl dehydrogenase: pdhD.

## Reaction sequence 2
1) Octanoyl-[acp] => [Lipoyl-carrier protein E2]-N6-octanoyl-L-lysine. Octanoyl-[acp] + Lipoyl-carrier protein E2 <=> [Lipoyl-carrier protein E2]-N6-octanoyl-L-lysine + Acyl-carrier protein (R12427, EC 2.3.1.181). Catalysed by lipoyl(octanoyl) transferase: lipB (PSPO_a1255).
2) [Lipoyl-carrier protein E2]-N6-octanoyl-L-lysine => Enzyme N6-(dihydrolipoyl)lysine. [Lipoyl-carrier protein E2]-N6-octanoyl-L-lysine + [Fe-S] cluster scaffold protein carrying a [4Fe-4S]2+ cluster + 2 S-Adenosyl-L-methionine + 2 Reduced [2Fe-2S] ferredoxin + 8 H+ <=> Enzyme N6-(dihydrolipoyl)lysine + [Fe-S] cluster scaffold protein + 2 Hydrogen sulfide + 4 Fe2+ + 2 L-Methionine + 2 5'-Deoxyadenosine + 2 Oxidized [2Fe-2S] ferredoxin (R12423, EC 2.8.1.8). Catalysed by lipoyl synthase: lipA (PSPO_a1254).
3) From the substrate of step 1: Octanoyl-[acp] => [Glycine cleavage system H]-N6-octanoyl-L-lysine. Octanoyl-[acp] + Glycine cleavage system H <=> [Glycine cleavage system H]-N6-octanoyl-L-lysine + Acyl-carrier protein (R12428, EC 2.3.1.181). Catalysed by lipoyl(octanoyl) transferase: lipB.
4) [Glycine cleavage system H]-N6-octanoyl-L-lysine => Dihydrolipoylprotein. [Glycine cleavage system H]-N6-octanoyl-L-lysine + [Fe-S] cluster scaffold protein carrying a [4Fe-4S]2+ cluster + 2 S-Adenosyl-L-methionine + 2 Reduced [2Fe-2S] ferredoxin + 8 H+ <=> Dihydrolipoylprotein + [Fe-S] cluster scaffold protein + 2 Hydrogen sulfide + 4 Fe2+ + 2 L-Methionine + 2 5'-Deoxyadenosine + 2 Oxidized [2Fe-2S] ferredoxin (R12424, EC 2.8.1.8). Catalysed by lipoyl synthase: lipA.

## Reaction sequence 3
1) Glycine + Lipoylprotein <=> [Protein]-S8-aminomethyldihydrolipoyllysine + CO2 (R03425, EC 1.4.4.2). Catalysed by glycine cleavage system P protein (glycine dehydrogenase): gcvP (PSPO_b1523).
2) [Protein]-S8-aminomethyldihydrolipoyllysine + Tetrahydrofolate <=> Dihydrolipoylprotein + 5,10-Methylenetetrahydrofolate + Ammonia (R04125, EC 2.1.2.10). Catalysed by glycine cleavage system T protein (aminomethyltransferase): gcvT (PSPO_b1525).
3) Dihydrolipoylprotein <=> Lipoylprotein. Dihydrolipoylprotein + NAD+ <=> Lipoylprotein + NADH + H+ (R03815, EC 1.8.1.4). Catalysed by dihydrolipoyl dehydrogenase: pdhD.
4) From the substrate of step 2: Glycine + Tetrahydrofolate => Ammonia + 5,10-Methylenetetrahydrofolate. Glycine + Tetrahydrofolate + NAD+ <=> 5,10-Methylenetetrahydrofolate + Ammonia + CO2 + NADH + H+ (R01221, EC 1.4.1.27). Catalysed by glycine cleavage system P protein (glycine dehydrogenase): gcvP; dihydrolipoyl dehydrogenase: pdhD; glycine cleavage system T protein (aminomethyltransferase): gcvT; glycine cleavage system H protein: gcvH (PSPO_b1524).

## Further reactions
Dihydrolipoylprotein => Enzyme N6-(dihydrolipoyl)lysine. Dihydrolipoylprotein + Lipoyl-carrier protein E2 <=> Glycine cleavage system H + Enzyme N6-(dihydrolipoyl)lysine (R12432, EC 2.3.1.204). Catalysed by lipoyl-[GcvH]:protein N-lipoyltransferase: PSPO_b0392.
Links Enzyme N6-(dihydrolipoyl)lysine + 2-Methylpropanoyl-CoA and [Dihydrolipoyllysine-residue (2-methylpropanoyl)transferase] S-(2-methylpropanoyl)dihydrolipoyllysine. 2-Methylpropanoyl-CoA + Enzyme N6-(dihydrolipoyl)lysine <=> CoA + [Dihydrolipoyllysine-residue (2-methylpropanoyl)transferase] S-(2-methylpropanoyl)dihydrolipoyllysine (R02662, EC 2.3.1.168). Catalysed by 2-oxoisovalerate dehydrogenase E2 component (dihydrolipoyl transacylase): bkdB (PSPO_a1579).
Links Enzyme N6-(dihydrolipoyl)lysine + (S)-2-Methylbutanoyl-CoA and [Dihydrolipoyllysine-residue (2-methylpropanoyl)transferase] S-(2-methylbutanoyl)dihydrolipoyllysine. (S)-2-Methylbutanoyl-CoA + Enzyme N6-(dihydrolipoyl)lysine <=> CoA + [Dihydrolipoyllysine-residue (2-methylpropanoyl)transferase] S-(2-methylbutanoyl)dihydrolipoyllysine (R03174, EC 2.3.1.168). Catalysed by 2-oxoisovalerate dehydrogenase E2 component (dihydrolipoyl transacylase): bkdB.
Links Enzyme N6-(dihydrolipoyl)lysine + 3-Methylbutanoyl-CoA and [Dihydrolipoyllysine-residue (2-methylpropanoyl)transferase] S-(3-methylbutanoyl)dihydrolipoyllysine. 3-Methylbutanoyl-CoA + Enzyme N6-(dihydrolipoyl)lysine <=> CoA + [Dihydrolipoyllysine-residue (2-methylpropanoyl)transferase] S-(3-methylbutanoyl)dihydrolipoyllysine (R04097, EC 2.3.1.168). Catalysed by 2-oxoisovalerate dehydrogenase E2 component (dihydrolipoyl transacylase): bkdB.
2-Oxoglutarate + Thiamin diphosphate => 3-Carboxy-1-hydroxypropyl-ThPP. 2-Oxoglutarate + Thiamin diphosphate <=> 3-Carboxy-1-hydroxypropyl-ThPP + CO2 (R00621, EC 1.2.4.2). Catalysed by 2-oxoglutarate dehydrogenase E1 component: sucA (PSPO_a1704).
3-Carboxy-1-hydroxypropyl-ThPP + Enzyme N6-(lipoyl)lysine <=> [Dihydrolipoyllysine-residue succinyltransferase] S-succinyldihydrolipoyllysine + Thiamin diphosphate (R03316, EC 1.2.4.2). Catalysed by 2-oxoglutarate dehydrogenase E1 component: sucA.
Links Thiamin diphosphate + 3-Methyl-2-oxobutanoic acid and 2-Methyl-1-hydroxypropyl-ThPP. 3-Methyl-2-oxobutanoic acid + Thiamin diphosphate <=> 2-Methyl-1-hydroxypropyl-ThPP + CO2 (R07599, EC 1.2.4.4). Catalysed by 2-oxoisovalerate dehydrogenase E1 component subunit alpha: bkdA1 (PSPO_a1577); 2-oxoisovalerate dehydrogenase E1 component subunit beta: bkdA2 (PSPO_a1578).
Links 2-Methyl-1-hydroxypropyl-ThPP + Enzyme N6-(lipoyl)lysine and Thiamin diphosphate + [Dihydrolipoyllysine-residue (2-methylpropanoyl)transferase] S-(2-methylpropanoyl)dihydrolipoyllysine. 2-Methyl-1-hydroxypropyl-ThPP + Enzyme N6-(lipoyl)lysine <=> [Dihydrolipoyllysine-residue (2-methylpropanoyl)transferase] S-(2-methylpropanoyl)dihydrolipoyllysine + Thiamin diphosphate (R07600, EC 1.2.4.4). Catalysed by 2-oxoisovalerate dehydrogenase E1 component subunit alpha: bkdA1; 2-oxoisovalerate dehydrogenase E1 component subunit beta: bkdA2.
Links Thiamin diphosphate + 4-Methyl-2-oxopentanoate and 3-Methyl-1-hydroxybutyl-ThPP. 4-Methyl-2-oxopentanoate + Thiamin diphosphate <=> 3-Methyl-1-hydroxybutyl-ThPP + CO2 (R07601, EC 1.2.4.4). Catalysed by 2-oxoisovalerate dehydrogenase E1 component subunit alpha: bkdA1; 2-oxoisovalerate dehydrogenase E1 component subunit beta: bkdA2.
Links 3-Methyl-1-hydroxybutyl-ThPP + Enzyme N6-(lipoyl)lysine and Thiamin diphosphate + [Dihydrolipoyllysine-residue (2-methylpropanoyl)transferase] S-(3-methylbutanoyl)dihydrolipoyllysine. 3-Methyl-1-hydroxybutyl-ThPP + Enzyme N6-(lipoyl)lysine <=> [Dihydrolipoyllysine-residue (2-methylpropanoyl)transferase] S-(3-methylbutanoyl)dihydrolipoyllysine + Thiamin diphosphate (R07602, EC 1.2.4.4). Catalysed by 2-oxoisovalerate dehydrogenase E1 component subunit alpha: bkdA1; 2-oxoisovalerate dehydrogenase E1 component subunit beta: bkdA2.
Links Thiamin diphosphate + (S)-3-Methyl-2-oxopentanoic acid and 2-Methyl-1-hydroxybutyl-ThPP. (S)-3-Methyl-2-oxopentanoic acid + Thiamin diphosphate <=> 2-Methyl-1-hydroxybutyl-ThPP + CO2 (R07603, EC 1.2.4.4). Catalysed by 2-oxoisovalerate dehydrogenase E1 component subunit alpha: bkdA1; 2-oxoisovalerate dehydrogenase E1 component subunit beta: bkdA2.
Links 2-Methyl-1-hydroxybutyl-ThPP + Enzyme N6-(lipoyl)lysine and Thiamin diphosphate + [Dihydrolipoyllysine-residue (2-methylpropanoyl)transferase] S-(2-methylbutanoyl)dihydrolipoyllysine. 2-Methyl-1-hydroxybutyl-ThPP + Enzyme N6-(lipoyl)lysine <=> [Dihydrolipoyllysine-residue (2-methylpropanoyl)transferase] S-(2-methylbutanoyl)dihydrolipoyllysine + Thiamin diphosphate (R07604, EC 1.2.4.4). Catalysed by 2-oxoisovalerate dehydrogenase E1 component subunit alpha: bkdA1; 2-oxoisovalerate dehydrogenase E1 component subunit beta: bkdA2.
[Dihydrolipoyllysine-residue succinyltransferase] S-glutaryldihydrolipoyllysine => Enzyme N6-(dihydrolipoyl)lysine + Glutaryl-CoA. Glutaryl-CoA + Enzyme N6-(dihydrolipoyl)lysine <=> CoA + [Dihydrolipoyllysine-residue succinyltransferase] S-glutaryldihydrolipoyllysine (R02571, EC 2.3.1.61). Catalysed by 2-oxoglutarate dehydrogenase E2 component (dihydrolipoamide succinyltransferase): sucB (PSPO_a1703).
[Dihydrolipoyllysine-residue succinyltransferase] S-succinyldihydrolipoyllysine => Succinyl-CoA + Enzyme N6-(dihydrolipoyl)lysine. Succinyl-CoA + Enzyme N6-(dihydrolipoyl)lysine <=> CoA + [Dihydrolipoyllysine-residue succinyltransferase] S-succinyldihydrolipoyllysine (R02570, EC 2.3.1.61). Catalysed by 2-oxoglutarate dehydrogenase E2 component (dihydrolipoamide succinyltransferase): sucB.

The pathway described above: Lipoic acid metabolism - Pseudoalteromonas spongiae
KEGG pathway pspo00785
Class: Metabolism > Metabolism of cofactors and vitamins

## Modules complete in this genome
Glycine cleavage system (M00621)
Pyruvate oxidation, pyruvate => acetyl-CoA (M00307)
Lipoic acid biosynthesis, plants and bacteria, octanoyl-ACP => dihydrolipoyl-E2/H (M00881)
